One subsystem of EMBL GEMs Mycobacterium chlorophenolicum DSM 43826, a genome-scale metabolic model of Mycobacterium chlorophenolicum DSM 43826: 83 reactions and 68 genes.
The model file names no subsystems; reactions are grouped by the subsystem or pathway that their identifiers have in BiGG, VMH, KEGG or MetaCyc, so a group may be only a fragment of its pathway.

1. Adenosine deaminase, EC 3.5.4.4
   Adenosine + H+ + H2O → Inosine + Ammonium  (cytosol)
   Genes: WP_048471555.1

2. Inosine hydrolase, EC 3.2.2.8
   H2O + Inosine → Hypoxanthine + D-Ribose  (cytosol)
   Genes: WP_048471491.1

3. Hypoxanthine dehydrogenase, EC 1.17.1.4
   H2O + Hypoxanthine + Nicotinamide adenine dinucleotide → H+ + Nicotinamide adenine dinucleotide - reduced + Xanthine  (cytosol)
   Genes: WP_048474217.1

4. Purine-nucleoside phosphorylase (Xanthosine), EC 2.4.2.1
   Phosphate + Xanthosine ⇌ Alpha-D-Ribose 1-phosphate + Xanthine  (cytosol)
   Genes: WP_048471573.1

5. Purine-nucleoside phosphorylase (Adenosine), EC 2.4.2.1
   Adenosine + Phosphate ⇌ Adenine + Alpha-D-Ribose 1-phosphate  (cytosol)
   Genes: WP_048471573.1

6. Adenine deaminase, EC 3.5.4.2
   Adenine + H+ + H2O → Hypoxanthine + Ammonium  (cytosol)
   Genes: WP_048468823.1 or WP_082168914.1

7. Hypoxanthine phosphoribosyltransferase (Hypoxanthine), EC 2.4.2.8
   Hypoxanthine + 5-Phospho-alpha-D-ribose 1-diphosphate → IMP + Diphosphate  (cytosol)
   Genes: WP_048418621.1

8. Purine-nucleoside phosphorylase (Inosine), EC 2.4.2.15
   Inosine + Phosphate ⇌ Hypoxanthine + Alpha-D-Ribose 1-phosphate  (cytosol)
   Genes: WP_048471573.1

9. Purine-nucleoside phosphorylase (Deoxyinosine), EC 2.4.2.4
   Deoxyinosine + Phosphate ⇌ 2-Deoxy-D-ribose 1-phosphate + Hypoxanthine  (cytosol)
   Genes: WP_048471573.1

10. Deoxyuridine phosphorylase, EC 2.4.2.4
   Deoxyuridine + Phosphate ⇌ 2-Deoxy-D-ribose 1-phosphate + Uracil  (cytosol)

11. Purine-nucleoside phosphorylase (Deoxyadenosine), EC 2.4.2.1
   Deoxyadenosine + Phosphate ⇌ 2-Deoxy-D-ribose 1-phosphate + Adenine  (cytosol)
   Genes: WP_048471573.1

12. Purine-nucleoside phosphorylase (Deoxyguanosine), EC 2.4.2.4
   Deoxyguanosine + Phosphate ⇌ 2-Deoxy-D-ribose 1-phosphate + Guanine  (cytosol)
   Genes: WP_048471573.1

13. Thymidine phosphorylase, EC 2.4.2.4
   Phosphate + Thymidine ⇌ 2-Deoxy-D-ribose 1-phosphate + Thymine  (cytosol)
   Genes: WP_048471554.1

14. Guanine deaminase, EC 3.5.4.3
   Guanine + H+ + H2O → Ammonium + Xanthine  (cytosol)
   Genes: WP_048468823.1

15. Xanthine dehydrogenase, EC 1.17.1.4
   H2O + Nicotinamide adenine dinucleotide + Xanthine → H+ + Nicotinamide adenine dinucleotide - reduced + Urate  (cytosol)
   Genes: WP_048469316.1 or WP_048474217.1

16. Purine-nucleoside phosphorylase (Guanosine), EC 2.4.2.15
   Guanosine + Phosphate ⇌ Guanine + Alpha-D-Ribose 1-phosphate  (cytosol)
   Genes: WP_048471573.1

17. Adenine phosphoribosyltransferase, EC 2.4.2.8
   Adenine + 5-Phospho-alpha-D-ribose 1-diphosphate → AMP + Diphosphate  (cytosol)
   Genes: WP_048469793.1

18. Uracil phosphoribosyltransferase, EC 2.4.2.9
   5-Phospho-alpha-D-ribose 1-diphosphate + Uracil → Diphosphate + UMP  (cytosol)
   Genes: WP_048470246.1 or WP_048471047.1 or WP_048471569.1

19. 5'-nucleotidase (UMP), EC 3.1.3.5
   H2O + UMP → Phosphate + Uridine  (cytosol)
   Genes: WP_048470716.1

20. Uridine kinase  ATPUridine, EC 2.7.1.48
   ATP + Uridine → ADP + H+ + UMP  (cytosol)

21. UMP kinase, EC 2.7.4.4
   ATP + UMP ⇌ ADP + UDP  (cytosol)
   Genes: WP_048469359.1 or WP_048470041.1

22. Adenylate kinase, EC 2.7.4.3
   AMP + ATP ⇌ 2 ADP  (cytosol)
   Genes: WP_048419612.1

23. Adentylate kinase (GTP), EC 2.7.4.4
   AMP + GTP ⇌ ADP + GDP  (cytosol)
   Genes: WP_048419612.1

24. Adenylate cyclase, EC 4.6.1.1
   ATP → CAMP + Diphosphate  (cytosol)
   Genes: WP_048468464.1 or WP_048471429.1 or WP_048472866.1 or WP_048473111.1 or WP_048473368.1 or WP_048473479.1

25. 3',5'-cyclic-nucleotide phosphodiesterase, EC 3.1.4.53
   CAMP + H2O → AMP + H+  (cytosol)
   Genes: WP_048472801.1 or WP_053082950.1

26. Adenosine kinase, EC 2.7.1.74
   Adenosine + ATP → ADP + AMP + H+  (cytosol)
   Genes: WP_048470792.1

27. Ap4A synthetase, EC 2.7.7
   2 ATP + H+ → P1,P4-Bis(5'-adenosyl) tetraphosphate + Diphosphate  (cytosol)
   Genes: WP_048471436.1

28. Ap4A hydrolase, EC 3.6.1.41
   P1,P4-Bis(5'-adenosyl) tetraphosphate + H2O → 2 ADP + 2 H+  (cytosol)
   Genes: WP_048469821.1

29. ATP amine hydrolysis (spontaneous), EC 3.5.4.18
   ATP + H+ + H2O → ITP + Ammonium  (cytosol)
   Genes: none (spontaneous)

30. Adentylate kinase (ITP)
   AMP + ITP ⇌ ADP + IDP  (cytosol)
   Genes: WP_048419612.1

31. Nucleoside-triphosphatase (ITP), EC 3.6.1.5
   H2O + ITP → H+ + IDP + Phosphate  (cytosol)
   Genes: WP_048470737.1

32. Nucleoside triphosphate pyrophosphorylase (itp), EC 3.6.1.8
   H2O + ITP → H+ + IMP + Diphosphate  (cytosol)
   Genes: WP_060937604.1

33. Cytosine deaminase, EC 3.5.4.1
   Cytosine + H+ + H2O → Ammonium + Uracil  (cytosol)
   Genes: WP_048472172.1 or WP_048473171.1

34. Cytidine deaminase, EC 3.5.4.5
   Cytidine + H+ + H2O → Ammonium + Uridine  (cytosol)
   Genes: WP_048471553.1

35. Cytidylate kinase (CMP), EC 2.7.4.25
   ATP + CMP ⇌ ADP + CDP  (cytosol)
   Genes: WP_048469359.1

36. Nucleoside-diphosphate kinase (ATP:CDP), EC 2.7.4.6
   ATP + CDP ⇌ ADP + CTP  (cytosol)
   Genes: WP_048468309.1

37. Nucleoside-triphosphatase (CTP), EC 3.6.1.5
   CTP + H2O → CDP + H+ + Phosphate  (cytosol)
   Genes: WP_048470737.1

38. Ribonucleoside-diphosphate reductase (CDP), EC 1.17.4.1
   CDP + Reduced thioredoxin → DCDP + H2O + Oxidized thioredoxin  (cytosol)
   Genes: WP_048471200.1 or WP_048472506.1 or (WP_043407313.1 and WP_082168823.1)

39. Cytidylate kinase (dCMP), EC 2.7.4.25
   ATP + DCMP ⇌ ADP + DCDP  (cytosol)
   Genes: WP_048469359.1

40. Nucleoside-diphosphate kinase (ATP:dCDP), EC 2.7.4.6
   ATP + DCDP ⇌ ADP + DCTP  (cytosol)
   Genes: WP_048468309.1

41. DCTP deaminase, EC 3.5.4.13
   DCTP + H+ + H2O → DUTP + Ammonium  (cytosol)
   Genes: WP_048470318.1

42. DUTP diphosphatase, EC 3.6.1.23
   DUTP + H2O → DUMP + H+ + Diphosphate  (cytosol)
   Genes: WP_048469872.1

43. 5'-nucleotidase (dUMP), EC 3.1.3.89
   DUMP + H2O → Deoxyuridine + Phosphate  (cytosol)
   Genes: WP_048470716.1

44. Thymidylate synthase, EC 2.1.1.45
   DUMP + 5,10-Methylenetetrahydrofolate → 7,8-Dihydrofolate + DTMP  (cytosol)
   Genes: WP_048469937.1 or WP_048469943.1 or WP_048471535.1

45. DTMP kinase, EC 2.7.4.9
   ATP + DTMP ⇌ ADP + DTDP  (cytosol)
   Genes: WP_048472007.1

46. Nucleoside-diphosphate kinase (ATP:dTDP), EC 2.7.4.6
   ATP + DTDP ⇌ ADP + DTTP  (cytosol)
   Genes: WP_048468309.1

47. Nucleoside triphosphate pyrophosphorylase (dttp), EC 3.6.1.19
   DTTP + H2O → DTMP + H+ + Diphosphate  (cytosol)
   Genes: WP_048473732.1

48. Nucleoside-diphosphate kinase (ATP:dUDP), EC 2.7.4.6
   ATP + DUDP ⇌ ADP + DUTP  (cytosol)
   Genes: WP_048468309.1

49. Nucleoside triphosphate pyrophosphorylase (dctp), EC 3.6.1.65
   DCTP + H2O → DCMP + H+ + Diphosphate  (cytosol)
   Genes: WP_048472501.1 or WP_048473732.1

50. Nucleoside triphosphate pyrophosphorylase (ctp), EC 3.6.1.8
   CTP + H2O → CMP + H+ + Diphosphate  (cytosol)
   Genes: WP_048472501.1 or WP_048473732.1

51. Ribonucleoside triphosphate reductase  CTP, EC 1.17.4.2
   CTP + Reduced thioredoxin → DCTP + H2O + Oxidized thioredoxin  (cytosol)
   Genes: WP_048473970.1

52. Diguanylate cyclase
   2 GTP → 2 Diphosphate + Cyclic diguanosine monophosphate  (cytosol)
   Genes: WP_011767895.1 or WP_048420593.1 or WP_048469941.1 or WP_048470168.1 or WP_048470211.1 or WP_048470259.1 or WP_048470518.1 or WP_048471497.1 or WP_048471717.1 or WP_048472362.1 or WP_048472422.1 or WP_048472801.1 or WP_053082838.1 or WP_053083005.1 or WP_082169099.1

53. GTP diphosphohydrolase, EC 3.6.1.5
   GTP + 2 H2O → GMP + 2 H+ + 2 Phosphate  (cytosol)
   Genes: WP_048470254.1

54. Guanylate kinase (GMP:ATP), EC 2.7.4.8
   ATP + GMP ⇌ ADP + GDP  (cytosol)
   Genes: WP_048472649.1 or WP_060937532.1

55. GTP amine hydrolysis (spontaneous)
   GTP + H+ + H2O → Ammonium + XTP  (cytosol)
   Genes: none (spontaneous)

56. Nucleoside triphosphate pyrophosphorylase (xtp), EC 3.6.1.66
   H2O + XTP → H+ + Diphosphate + Xanthosine 5'-phosphate  (cytosol)
   Genes: WP_060937604.1

57. Guanylate cyclase, EC 4.6.1.2
   GTP → 3',5'-Cyclic GMP + Diphosphate  (cytosol)
   Genes: WP_048472866.1

58. 3',5'-cyclic-nucleotide phosphodiesterase, EC 3.1.4.35
   3',5'-Cyclic GMP + H2O → GMP + H+  (cytosol)
   Genes: WP_053082950.1

59. Linear diguanylate phosphodiesterase
   H2O + 5-Phosphoguanylyl(3->5)guanosine → 2 GMP + H+  (cytosol)

60. Nucleoside-diphosphate kinase (ATP:GDP), EC 2.7.4.6
   ATP + GDP ⇌ ADP + GTP  (cytosol)
   Genes: WP_048468309.1

61. Nucleoside-diphosphate kinase (ATP:UDP), EC 2.7.4.6
   ATP + UDP ⇌ ADP + UTP  (cytosol)
   Genes: WP_048468309.1

62. Nucleoside triphosphate pyrophosphorylase (utp), EC 3.6.1.8
   H2O + UTP → H+ + Diphosphate + UMP  (cytosol)
   Genes: WP_048473732.1

63. Ribonucleoside triphosphate reductase  UTP, EC 1.17.4.2
   Reduced thioredoxin + UTP → DUTP + H2O + Oxidized thioredoxin  (cytosol)
   Genes: WP_048473970.1

64. Nicotinate-nucleotide adenylyltransferase, EC 2.7.7.18
   ATP + H+ + Nicotinate D-ribonucleotide ⇌ Deamino-NAD+ + Diphosphate  (cytosol)
   Genes: WP_082168607.1

65. Nucleoside-triphosphatase (GTP), EC 3.6.5.6
   GTP + H2O → GDP + H+ + Phosphate  (cytosol)
   Genes: WP_048470737.1

66. Nucleoside triphosphate pyrophosphorylase (gtp), EC 3.6.1.8
   GTP + H2O → GMP + H+ + Diphosphate  (cytosol)
   Genes: WP_048473732.1

67. Nucleoside triphosphate pyrophosphorylase (atp), EC 3.6.1.8
   ATP + H2O → AMP + H+ + Diphosphate  (cytosol)
   Genes: WP_048473732.1

68. Nucleoside triphosphate tripolyhydrolase
   GTP + H2O → Guanosine + Inorganic triphosphate  (cytosol)
   Genes: WP_048468397.1

69. Ribonucleoside-diphosphate reductase (ADP), EC 1.17.4.1
   ADP + Reduced thioredoxin → DADP + H2O + Oxidized thioredoxin  (cytosol)
   Genes: WP_048471200.1 or WP_048472506.1

70. Deoxyadenylate kinase, EC 2.7.4.3
   ATP + DAMP ⇌ ADP + DADP  (cytosol)
   Genes: WP_048472500.1

71. Nucleoside-diphosphate kinase (ATP:dADP), EC 2.7.4.6
   ATP + DADP ⇌ ADP + DATP  (cytosol)
   Genes: WP_048468309.1

72. DATP amine hydrolysis (spontaneous)
   DATP + H+ + H2O → DITP + Ammonium  (cytosol)
   Genes: none (spontaneous)

73. Nucleoside triphosphate pyrophosphorylase (ditp), EC 3.6.1.66
   DITP + H2O → DIMP + H+ + Diphosphate  (cytosol)
   Genes: WP_060937604.1

74. 5'-nucleotidase (dIMP)
   DIMP + H2O → Deoxyinosine + Phosphate  (cytosol)

75. Nucleoside triphosphate pyrophosphorylase (datp), EC 3.6.1.19
   DATP + H2O → DAMP + H+ + Diphosphate  (cytosol)
   Genes: WP_048473732.1

76. Ribonucleoside-diphosphate reductase (GDP), EC 1.17.4.1
   GDP + Reduced thioredoxin → DGDP + H2O + Oxidized thioredoxin  (cytosol)
   Genes: WP_048471200.1 or WP_048472506.1 or (WP_043407313.1 and WP_082168823.1)

77. Deoxyguanylate kinase (dGMP:ATP), EC 2.7.4.8
   ATP + DGMP ⇌ ADP + DGDP  (cytosol)
   Genes: WP_048472649.1 or WP_060937532.1

78. Nucleoside-diphosphate kinase (ATP:dGDP), EC 2.7.4.6
   ATP + DGDP ⇌ ADP + DGTP  (cytosol)
   Genes: WP_048468309.1

79. Nucleoside triphosphate pyrophosphorylase (dgtp), EC 3.6.1.19
   DGTP + H2O → DGMP + H+ + Diphosphate  (cytosol)
   Genes: WP_048473732.1

80. Nucleoside triphosphate tripolyhydrolase, EC 3.1.5.1
   DGTP + H2O → Deoxyguanosine + Inorganic triphosphate  (cytosol)
   Genes: WP_048468397.1 or WP_082169026.1

81. Ribonucleoside-diphosphate reductase (UDP), EC 1.17.4.1
   Reduced thioredoxin + UDP → DUDP + H2O + Oxidized thioredoxin  (cytosol)
   Genes: WP_048471200.1 or WP_048472506.1

82. Ribonucleoside triphosphate reductase  ATP, EC 1.17.4.2
   ATP + Reduced thioredoxin → DATP + H2O + Oxidized thioredoxin  (cytosol)
   Genes: WP_048473970.1

83. Ribonucleoside triphosphate reductase  GTP, EC 1.17.4.2
   GTP + Reduced thioredoxin → DGTP + H2O + Oxidized thioredoxin  (cytosol)
   Genes: WP_048473970.1

Genes: WP_048471555.1, WP_048468823.1, WP_082168914.1, WP_048419612.1, WP_048468464.1, WP_048471429.1, WP_048472866.1, WP_048473111.1, WP_048473368.1, WP_048473479.1, WP_048470792.1, WP_048469793.1, WP_048469821.1, WP_048471436.1, WP_048472172.1, WP_048473171.1, WP_048471553.1, WP_048469359.1, WP_048472500.1, WP_048470318.1, WP_048472649.1, WP_060937532.1, WP_011767895.1, WP_048420593.1, WP_048469941.1, WP_048470168.1, WP_048470211.1, WP_048470259.1, WP_048470518.1, WP_048471497.1, WP_048471717.1, WP_048472362.1, WP_048472422.1, WP_048472801.1, WP_053082838.1, WP_053083005.1, WP_082169099.1, WP_048472007.1, WP_048469872.1, WP_048470254.1, WP_048474217.1, WP_048418621.1, WP_048471491.1, WP_048468309.1, WP_082168607.1, WP_048470716.1, WP_048470737.1, WP_048473732.1, WP_060937604.1, WP_048472501.1, WP_048468397.1, WP_082169026.1, WP_053082950.1, WP_048471573.1, WP_048471200.1, WP_048472506.1, WP_043407313.1, WP_082168823.1, WP_048473970.1, WP_048471554.1, WP_048469937.1, WP_048469943.1, WP_048471535.1, WP_048470041.1, WP_048470246.1, WP_048471047.1, WP_048471569.1, WP_048469316.1

Subsystem: Nucleotide Salvage Pathway